Organism: Arthrobacter echini. Proteins placed by automatic annotation (unreviewed entries).

Sub-pathway: D-ribose 5-phosphate from beta-D-ribopyranose
Step 2 of 2: ribokinase (EC 2.7.1.15). Genes: rbsK (E8P82_10935, A0A4S5E310), rbsK (FQ377_11065, A0A5D0XPY1)
  D-ribose + ATP = D-ribose 5-phosphate + ADP + H(+) [RHEA:13697]

Pathway: D-ribose degradation (carbohydrate metabolism) in Arthrobacter echini.
